Gluconeogenesis in Mixta theicola

Class: Carbohydrate biosynthesis. Proteins placed by automatic annotation (unreviewed entries).

Member: pyruvate, water dikinase (EC 2.7.9.2). Genes: COO59_04545 (A0A2K1QDS5)
  pyruvate + ATP + H2O = phosphoenolpyruvate + AMP + phosphate + 2 H(+) [RHEA:11364]
Member: glucose-6-phosphate isomerase (EC 5.3.1.9). Genes: pgi (COO59_06690, A0A2K1QAY8)
  alpha-D-glucose 6-phosphate = beta-D-fructose 6-phosphate [RHEA:11816]
Member: triose-phosphate isomerase (EC 5.3.1.1). Genes: COO59_18275 (A0A2K1Q5J8), tpiA (COO59_15690, A0A2K1Q6Z3)
  D-glyceraldehyde 3-phosphate = dihydroxyacetone phosphate [RHEA:18585]
Member: phosphoenolpyruvate carboxykinase (ATP) (EC 4.1.1.49). Genes: pckA (COO59_10325, A0A2K1QA21)
  oxaloacetate + ATP = phosphoenolpyruvate + ADP + CO2 [RHEA:18617]
